Tetrahydrofolate interconversion in Sphaerobacter thermophilus DSM 20745

Class: One-carbon metabolism. Proteins placed by automatic annotation (unreviewed entries).

Member: glycine hydroxymethyltransferase (EC 2.1.2.1). Genes: glyA (Sthe_1283, D1C3A1)
  (6R)-5,10-methylene-5,6,7,8-tetrahydrofolate + glycine + H2O = (6S)-5,6,7,8-tetrahydrofolate + L-serine [RHEA:15481]
Member: methylenetetrahydrofolate reductase (NADH) (EC 1.5.1.54); methylenetetrahydrofolate reductase [NAD(P)H] (EC 1.5.1.20). Genes: Sthe_2714 (D1C8I5)
  (6S)-5-methyl-5,6,7,8-tetrahydrofolate + NAD(+) = (6R)-5,10-methylene-5,6,7,8-tetrahydrofolate + NADH + H(+) [RHEA:19821]
Member: formate--tetrahydrofolate ligase (EC 6.3.4.3). Genes: fhs (Sthe_1305, D1C3C3)
  (6S)-5,6,7,8-tetrahydrofolate + formate + ATP = (6R)-10-formyltetrahydrofolate + ADP + phosphate [RHEA:20221]
Member: methenyltetrahydrofolate cyclohydrolase (EC 3.5.4.9); methylenetetrahydrofolate dehydrogenase (NADP(+)) (EC 1.5.1.5). Genes: folD (Sthe_1304, D1C3C2)
  (6R)-5,10-methenyltetrahydrofolate + H2O = (6R)-10-formyltetrahydrofolate + H(+) [RHEA:23700]
  (6R)-5,10-methylene-5,6,7,8-tetrahydrofolate + NADP(+) = (6R)-5,10-methenyltetrahydrofolate + NADPH [RHEA:22812]
